AMP biosynthesis via de novo pathway in Pontibacter diazotrophicus

Class: Purine metabolism. Proteins placed by automatic annotation (unreviewed entries).

Sub-pathway: AMP from IMP
Step 1 of 2: adenylosuccinate synthase (EC 6.3.4.4). Genes: purA (DXT99_21325, A0A3D8L786)
  IMP + L-aspartate + GTP = N(6)-(1,2-dicarboxyethyl)-AMP + GDP + phosphate + 2 H(+) [RHEA:15753]
Step 2 of 2: adenylosuccinate lyase (EC 4.3.2.2). Genes: DXT99_06765 (A0A3D8LE53)
  (2S)-2-[5-amino-1-(5-phospho-beta-D-ribosyl)imidazole-4-carboxamido]succinate = 5-amino-1-(5-phospho-beta-D-ribosyl)imidazole-4-carboxamide + fumarate [RHEA:23920]
  N(6)-(1,2-dicarboxyethyl)-AMP = fumarate + AMP [RHEA:16853]
